One subsystem of KBase model GCF_000017845.1, a genome-scale metabolic model of Crocosphaera subtropica ATCC 51142: 17 reactions and 24 genes.
The model file names no subsystems; reactions are grouped by the subsystem or pathway that their identifiers have in BiGG, VMH, KEGG or MetaCyc, so a group may be only a fragment of its pathway.

1. quinone reductase, EC 1.6.5.2, 1.6.99.6
   NADPH + H+ + Ubiquinone-8 -> NADP + Ubiquinol-8  (cytosol)
   Genes: CCE_RS22190 and CCE_RS08335 and CCE_RS10545 and CCE_RS10540 and CCE_RS08330 and CCE_RS08340

2. hydrogenase (ubiquinone-8: 2 protons), EC 1.18.99.1
   2 H+ [cytosol] + H2 [cytosol] + Ubiquinone-8 [cytosol] -> 2 H+ [extracellular space] + Ubiquinol-8 [cytosol]
   Genes: (CCE_RS05055 and CCE_RS05050) or CCE_RS16140

3. succinate dehyrdogenase
   FADH2 + Ubiquinone-8 -> FAD + H+ + Ubiquinol-8  (cytosol)
   Genes: CCE_RS03185 and CCE_RS15340

4. quinone reductase, EC 1.6.5.2, 1.6.5.3
   NADH + H+ + 2-Demethylmenaquinone 8 -> NAD + 2-Demethylmenaquinol 8  (cytosol)
   Genes: CCE_RS17305 and CCE_RS19375 and CCE_RS20730 and CCE_RS02995 and CCE_RS19140 and CCE_RS00745

5. NADH dehydrogenase (demethylmenaquinone-8 & 2.8 protons), EC 1.6.5.3
   NADH [cytosol] + 3.8 H+ [cytosol] + 2-Demethylmenaquinone 8 [cytosol] <-> NAD [cytosol] + 2.8 H+ [extracellular space] + 2-Demethylmenaquinol 8 [cytosol]
   Genes: CCE_RS22190 and CCE_RS08335 and CCE_RS10545 and CCE_RS10540 and CCE_RS08330 and CCE_RS08340

6. NAD(P) transhydrogenase, EC 1.6.1.1
   NADH [cytosol] + NADP [cytosol] + 2 H+ [extracellular space] <-> NAD [cytosol] + NADPH [cytosol] + 2 H+ [cytosol]
   Genes: CCE_RS04000 and CCE_RS04005 and CCE_RS04010

7. lactate oxidation, EC 1.1.2.3
   L-Lactate + Ubiquinone-8 -> Pyruvate + Ubiquinol-8  (cytosol)
   Genes: CCE_RS24450

8. quinone reductase, EC 1.6.5.2, 1.6.99.6
   NADPH + H+ + 2-Demethylmenaquinone 8 -> NADP + 2-Demethylmenaquinol 8  (cytosol)
   Genes: CCE_RS22190 and CCE_RS08335 and CCE_RS10545 and CCE_RS10540 and CCE_RS08330 and CCE_RS08340

9. Nitrate reductase (Ubiquinol-8), EC 1.7.99.4
   2 H+ [cytosol] + Nitrate [cytosol] + Ubiquinol-8 [cytosol] -> H2O [cytosol] + 2 H+ [extracellular space] + Nitrite [cytosol] + Ubiquinone-8 [cytosol]
   Genes: CCE_RS05760

10. Nitrate reductase (Menaquinol-8)
   2 H+ [cytosol] + Nitrate [cytosol] + Menaquinol 8 [cytosol] <-> H2O [cytosol] + 2 H+ [extracellular space] + Nitrite [cytosol] + Menaquinone 8 [cytosol]
   Genes: CCE_RS05760

11. NADH dehydrogenase (menaquinone-8 & 0 protons), EC 1.6.5.3
   NADH + H+ + Menaquinone 8 -> NAD + Menaquinol 8  (cytosol)
   Genes: CCE_RS19375 and CCE_RS17305 and CCE_RS20730 and CCE_RS02995 and CCE_RS19140 and CCE_RS00745

12. cytochrome oxidase bd (menaquinol-8: 2 protons)
   0.5 O2 [cytosol] + 2 H+ [cytosol] + Menaquinol 8 [cytosol] -> H2O [cytosol] + 2 H+ [extracellular space] + Menaquinone 8 [cytosol]
   Genes: CCE_RS16140 or CCE_RS16135 or CCE_RS15265

13. NADH dehydrogenase (menaquinone-8 & 2 protons), EC 1.6.5.3
   NADH [cytosol] + 3 H+ [cytosol] + Menaquinone 8 [cytosol] -> NAD [cytosol] + 2 H+ [extracellular space] + Menaquinol 8 [cytosol]
   Genes: CCE_RS22190 and CCE_RS08335 and CCE_RS10545 and CCE_RS10540 and CCE_RS08330 and CCE_RS08340

14. NADPH Quinone Reductase (Menaquinone-8), EC 1.6.99.6
   NADPH + H+ + Menaquinone 8 -> NADP + Menaquinol 8  (cytosol)
   Genes: CCE_RS22190 and CCE_RS08335 and CCE_RS10545 and CCE_RS10540 and CCE_RS08330 and CCE_RS08340

15. L-Lactate dehydrogenase (menaquinone), EC 1.1.2.3
   L-Lactate + Menaquinone 8 -> Pyruvate + Menaquinol 8  (cytosol)
   Genes: CCE_RS24450

16. Hydrogenase (menaquinone8: 2 protons), EC 1.18.99.1
   2 H+ [cytosol] + H2 [cytosol] + Menaquinone 8 [cytosol] -> 2 H+ [extracellular space] + Menaquinol 8 [cytosol]
   Genes: CCE_RS05055 and CCE_RS05050

17. Hydrogenase (Demethylmenaquinone-8: 2 protons), EC 1.18.99.1
   2 H+ [cytosol] + H2 [cytosol] + 2-Demethylmenaquinone 8 [cytosol] -> 2 H+ [extracellular space] + 2-Demethylmenaquinol 8 [cytosol]
   Genes: CCE_RS05055 and CCE_RS05050

Subsystem: Oxidative Phosphorylation